Organism: Caenorhabditis elegans

Receptors in cell-cell communication lists:
1. let-4 (Leucine-rich repeat-containing protein let-4): listed by Armingol 2022; Cell adhesion; ecm-component; Collagen to eLRR for epithelial integrity and excretory system (trans-mb prot); putative based on data

Ligand: dpy-7
Protein name: Cuticle collagen dpy-7